A KEGG organism pathway
Organism: Lacticaseibacillus huelsenbergensis (Prokaryotes > Bacteria > Bacilli > Lacticaseibacillus)
Derived from the reference map by orthology, which does not show that the pathway is active here.
Only part of this genome's gene assignments is listed here.

## Reactions
  Pyruvate => (S)-2-Acetolactate. (S)-2-Acetolactate + CO2 <=> 2 Pyruvate (R00226, EC 2.2.1.6). Catalysed by acetolactate synthase I/II/III large subunit: alsS (LHUE1_000011).
  (S)-2-Acetolactate => (R)-Acetoin. (S)-2-Acetolactate <=> (R)-Acetoin + CO2 (R02948, EC 4.1.1.5). Catalysed by acetolactate decarboxylase: budA (LHUE1_000010).

This pathway is C5-Branched dibasic acid metabolism - Lacticaseibacillus huelsenbergensis.
KEGG pathway lhn00660
Class: Metabolism > Carbohydrate metabolism
